Monobactam biosynthesis - Klebsiella michiganensis E718
KEGG pathway koe00261
Organism: Klebsiella michiganensis E718 (Prokaryotes > Bacteria > Enterobacteria > Klebsiella)
Projected from a reference pathway through KEGG orthologs, so not all of it need apply to this organism.
Class: Metabolism > Biosynthesis of other secondary metabolites

Monobactams are beta-lactam antibiotics containing a monocyclic beta-lactam nucleus, which is structurally different from penicillin and cephalosporin core structures with another fused ring. This diagram shows biosynthesis of nocardicin A, a naturally occurring monobactam, via the pentapeptide formed by condensation of L-4-hydroxyphenylglycine (L-pHPG), L-arginine and L-serine. Other naturally occurring monobactams are also shown but the biosynthetic pathway is not yet fully characterized. Sulfazecin and other 3-aminomonobactamic acid derivatives are derived from serine or threonine, and tabtoxinine-beta-lactam is a phytotoxin. Aztreonam, a synthetic monobactam originally isolated as SQ 26,180 from Chromobacterium violaceum, is the first clinically used monobactam.

[Reactions]
  L-Aspartate => 4-Phospho-L-aspartate. ATP + L-Aspartate <=> ADP + 4-Phospho-L-aspartate (R00480, EC 2.7.2.4). Catalysed by aspartate kinase: A225_0297; bifunctional aspartokinase / homoserine dehydrogenase 1: A225_0788; bifunctional aspartokinase / homoserine dehydrogenase 2: A225_0101.
  Sulfate => Adenylyl sulfate. ATP + Sulfate <=> Diphosphate + Adenylyl sulfate (R00529, EC 2.7.7.4). Catalysed by sulfate adenylyltransferase subunit 1: A225_4667; sulfate adenylyltransferase subunit 2: A225_4668.
  Pyruvate + L-Aspartate 4-semialdehyde => (2S,4S)-4-Hydroxy-2,3,4,5-tetrahydrodipicolinate. L-Aspartate 4-semialdehyde + Pyruvate <=> (2S,4S)-4-Hydroxy-2,3,4,5-tetrahydrodipicolinate + H2O (R10147, EC 4.3.3.7). Catalysed by 4-hydroxy-tetrahydrodipicolinate synthase: A225_1104, A225_2120, A225_3119, A225_3713, A225_4331.
  (2S,4S)-4-Hydroxy-2,3,4,5-tetrahydrodipicolinate => 2,3,4,5-Tetrahydrodipicolinate. 2,3,4,5-Tetrahydrodipicolinate + NAD+ + H2O <=> (2S,4S)-4-Hydroxy-2,3,4,5-tetrahydrodipicolinate + NADH + H+ (R04198, EC 1.17.1.8). Catalysed by 4-hydroxy-tetrahydrodipicolinate reductase: A225_0836.
  (2S,4S)-4-Hydroxy-2,3,4,5-tetrahydrodipicolinate => 2,3,4,5-Tetrahydrodipicolinate. 2,3,4,5-Tetrahydrodipicolinate + NADP+ + H2O <=> (2S,4S)-4-Hydroxy-2,3,4,5-tetrahydrodipicolinate + NADPH + H+ (R04199, EC 1.17.1.8). Catalysed by 4-hydroxy-tetrahydrodipicolinate reductase: A225_0836.

[Other genes on the map]
  A225_2724: Aspartate-semialdehyde dehydrogenase [K00133; EC 1.2.1.11]
  A225_5411: Aspartate-semialdehyde dehydrogenase [K00133; EC 1.2.1.11]

[Compounds on the reference map, across all species]
S-Adenosyl-L-methionine; Pyruvate; L-Aspartate; Sulfate; L-Arginine; L-Serine; L-Tyrosine; L-Threonine; Adenylyl sulfate; L-Aspartate 4-semialdehyde; Isonocardicin A; 3-(4-Hydroxyphenyl)pyruvate; Nocardicin E; Nocardicin A; 4-Phospho-L-aspartate; (S)-4-Hydroxymandelate; 4-Hydroxyphenylglyoxylate; 2,3,4,5-Tetrahydrodipicolinate; N-Acetyl-L-2-amino-6-oxopimelate; L-4-Hydroxyphenylglycine; SQ 26180; Nocardicin C; Isonocardicin C; Nocardicin G; (2S,4S)-4-Hydroxy-2,3,4,5-tetrahydrodipicolinate; C20911; C20912; C20913; C20914; C20915; C20916; Tabtoxin; Tabtoxinine-beta-lactam; Isotabtoxin; Tabtoxinine-delta-lactam; N1-Acetyl-tabtoxinine-beta-lactam; Sulfazecin; MM 42842; 3alpha-Hydroxy-3-aminoacylmonobactamic acid

[Related pathways]
  Alanine, aspartate and glutamate metabolism; Glycine, serine and threonine metabolism; Lysine biosynthesis; Phenylalanine, tyrosine and tryptophan biosynthesis
